(S)-3-hydroxy-3-methylglutaryl-CoA degradation in Vespula germanica

Class: Metabolic intermediate metabolism. Proteins placed by automatic annotation (unreviewed entries).

Sub-pathway: acetoacetate from (S)-3-hydroxy-3-methylglutaryl-CoA
Step 1 of 1: hydroxymethylglutaryl-CoA lyase (EC 4.1.3.4). Genes: HZH68_016881 (A0A834J0C4)
  (3S)-3-hydroxy-3-methylglutaryl-CoA = acetoacetate + acetyl-CoA [RHEA:24404]
